Cellular respiration > glycolysis > methylglyoxal degradation > hydroxy-acyl-glutathione hydrolase (GLX2)
Oryza alta, MapMan bin assignment (PLAZA 5.0)

Identifier: 2.1.2.2
Parent bin: Cellular respiration > glycolysis > methylglyoxal degradation

Genes assigned to this bin (4):
- GWHGAZTO023908
- GWHGAZTO052289
- GWHGAZTO074046
- GWHGAZTO098698
